Pyruvate fermentation to lactate in Monodelphis domestica

Class: Fermentation. Proteins placed by automatic annotation (unreviewed entries).

Sub-pathway: (S)-lactate from pyruvate
Step 1 of 1: L-lactate dehydrogenase (EC 1.1.1.27). Genes: ENSMODG00000025071.2 (F6RR47), ENSMODG00000023086.2 (F7BNV4), LDHB (F7CZU2), ENSMODG00000006509.3 (F7EJX3), LOC100028279 (A0A5F8GE81)
  (S)-lactate + NAD(+) = pyruvate + NADH + H(+) [RHEA:23444]

Not placed at a step:
Other members. Genes: ENSMODG00000019596.3 (A0A5S8BEX8)
